Pathway: Aminobenzoate degradation - Parazoarcus communis
KEGG pathway acom00627
Organism: Parazoarcus communis (Prokaryotes > Bacteria > Betaproteobacteria > Parazoarcus)
Derived from the reference map by orthology, which does not show that the pathway is active here.
Class: Metabolism > Xenobiotics biodegradation and metabolism

[Reactions]
Anthranilate => Anthraniloyl-CoA. ATP + Anthranilate + CoA <=> AMP + Diphosphate + Anthraniloyl-CoA (R00982, EC 6.2.1.32). Catalysed by 2-aminobenzoate-CoA ligase: CEW83_03490.
Anthraniloyl-CoA => 2-Amino-5-oxocyclohex-1-enecarbonyl-CoA. Anthraniloyl-CoA + Oxygen + 2 NADH + 2 H+ <=> 2-Amino-5-oxocyclohex-1-enecarbonyl-CoA + H2O + 2 NAD+ (R03998, EC 1.14.13.40). Catalysed by anthraniloyl-CoA monooxygenase: CEW83_03845.
Anthraniloyl-CoA => 2-Amino-5-oxocyclohex-1-enecarbonyl-CoA. Anthraniloyl-CoA + Oxygen + 2 NADPH + 2 H+ <=> 2-Amino-5-oxocyclohex-1-enecarbonyl-CoA + H2O + 2 NADP+ (R03999, EC 1.14.13.40). Catalysed by anthraniloyl-CoA monooxygenase: CEW83_03845.
Benzoyl phosphate => Benzoate. Benzoyl phosphate + H2O <=> Benzoate + Orthophosphate (R01421, EC 3.6.1.7). Catalysed by acylphosphatase: CEW83_07225.
Phenol => 4-Hydroxybenzoate. 4-Hydroxybenzoate <=> Phenol + CO2 (R01238, EC 4.1.1.61). Catalysed by flavin prenyltransferase: CEW83_17735.
Crotonoyl-CoA => (S)-3-Hydroxybutanoyl-CoA. (S)-3-Hydroxybutanoyl-CoA <=> Crotonoyl-CoA + H2O (R03026, EC 4.2.1.17). Catalysed by enoyl-CoA hydratase: CEW83_03880, CEW83_10955.
Benzamide => Benzoate. Benzamide + H2O <=> Benzoate + Ammonia (R05590, EC 3.5.1.4). Catalysed by amidase: CEW83_00900, CEW83_03690, amiE (CEW83_15685).
3-Hydroxyaminophenol <=> Aminohydroquinone (R06988, EC 5.4.4.3). Catalysed by 3-(hydroxyamino)phenol mutase: glnA (CEW83_13060).
3-Hydroxyaminophenol <=> 4-Aminocatechol (R09284, EC 5.4.4.3). Catalysed by 3-(hydroxyamino)phenol mutase: glnA.

[Compounds on the reference map, across all species]
Catechol; Anthranilate; Phenol; 4-Hydroxybenzoate; Benzoate; 2,3-Dihydroxybenzoate; 3,4-Dihydroxybenzoate; Benzaldehyde; Aniline; Feruloyl-CoA; p-Benzoquinone; Benzoyl-CoA; Hydroquinone; 4-Aminobenzoate; 3-Hydroxyanthranilate; 4-Hydroxybenzaldehyde; 4-Hydroxy-3-methoxy-benzaldehyde; 4-Nitrophenol; Crotonoyl-CoA; 1,2,3-Trihydroxybenzene; (S)-3-Hydroxybutanoyl-CoA; Gallate; Ferulate; o-Methoxyphenol; (R)-Mandelate; (S)-Mandelate; 2-Aminophenol; alpha-Oxo-benzeneacetic acid; Phloroglucinol; 2-Maleylacetate; 4-Nitrocatechol; Anthraniloyl-CoA; 4-Hydroxyaniline; Hydroxylaminobenzene; Phenolic phosphate; Benzene-1,2,4-triol; 4-Hydroxybenzoyl-CoA; (S)-4-Hydroxymandelate; 4-Nitrophenyl phosphate; 4-Hydroxyphenylglyoxylate; 2-Pyrone-4,6-dicarboxylate; 2-Aminomuconate semialdehyde; (1E)-4-Oxobut-1-ene-1,2,4-tricarboxylate; 4-Carboxy-2-hydroxymuconate semialdehyde; 2-Amino-5-oxocyclohex-1-enecarbonyl-CoA; 3-O-Methylgallate; Benzoyl phosphate; Vanillyl alcohol; 4-Aminobenzenesulfonate; Terephthalate; Parathion; Aminoparathion; Paraoxon; Diethylthiophosphoric acid; Diethylphosphoric acid; Vanillate; 4-Carboxy-4'-sulfoazobenzene; 4-Sulfocatechol; 3-Sulfomuconate; 4-Sulfolactone; Dihydrophloroglucinol; Nitrobenzene; Nitrosobenzene; 2-Hydroxy-1,4-benzoquinone; (R)-Mandelamide; 4-Hydroxy-3-methoxyphenyl-beta-hydroxypropanoyl-CoA; 1,4-Cyclohexanedione; Benzonitrile; Benzamide; Syringic acid; 3-Nitrophenol; 3-Hydroxyaminophenol; Aminohydroquinone; Phenylboronic acid; o-Nitrobenzoate; o-Hydroxylaminobenzoate; Cyclopropanecarboxylate; Cyclopropanecarboxyl-CoA; 3-Hydroxy-5-oxohexanoate; 3-Hydroxy-5-oxohexanoyl-CoA; Thiobenzamide; Thiobenzamide S-oxide; Thiobenzamide S,S-dioxide; 5-Carboxyvanillic acid; 4-Carboxy-2-hydroxy-6-methoxy-6-oxohexa-2,4-dienoate; 5,5'-Dehydrodivanillate; 2,2',3-Trihydroxy-3'-methoxy-5,5'-dicarboxybiphenyl; 4-[2-(5-Carboxy-2-hydroxy-3-methoxyphenyl)-2-oxoethylidene]-2-hydroxy-2-pentenedioate; 4-Aminocatechol; 4-Nitrobenzoate; 4-Hydroxylaminobenzoate

[Related pathways]
Benzoate degradation; Tryptophan metabolism
